GMP biosynthesis in Babesia bovis

Class: Purine metabolism. Proteins placed by automatic annotation (unreviewed entries).

Other members. Genes: BBOV_IV009110 (A7ARU6), BBOV_IV009110 (S6BPU6)
